L-cysteine biosynthesis in Peptacetobacter hiranonis DSM 13275

Class: Amino-acid biosynthesis. Proteins placed by automatic annotation (unreviewed entries).

Sub-pathway: L-cysteine from L-serine
Step 1 of 2: serine O-acetyltransferase (EC 2.3.1.30). Genes: cysE (CLOHIR_01722, B6G0R6)
  L-serine + acetyl-CoA = O-acetyl-L-serine + CoA [RHEA:24560]
Step 2 of 2: cysteine synthase (EC 2.5.1.47). Genes: cysK (CLOHIR_01723, B6G0R7)
  O-acetyl-L-serine + hydrogen sulfide = L-cysteine + acetate [RHEA:14829]
